AGORA2 Turicibacter sanguinis ERR2221386: Cell wall biosynthesis
Organism: Turicibacter sanguinis ERR2221386
51 reactions and 25 genes.

1. CDP-glycerol polyglycerophosphate glycerophosphotransferase
   N-Acetyl-beta-D-mannosaminyl-1,4-N-acetyl-D- glucosaminyldiphosphoundecaprenol + 45 CDPglycerol <=> 45 CMP + 45 H+ + Prenol-45n teichoic acid  (cytosol)

2. D-alanine-polyphosphoribitol ligase
   45 D-alanine + 45 ATP + Prenol-45n teichoic acid => 45 AMP + 45 H2O + 45 Diphosphate + Prenol-45n teichoic acid-alanine substituted  (cytosol)

3. Teichoic acid D-alanine substituted export
   Peptidoglycan polymer (n-1 subunits) + Prenol-45n teichoic acid-alanine substituted <=> glycerol teichoic acid (n=45), linked, D-ala substituted + Undecaprenyl phosphate  (cytosol)

4. UDP-N-acetylglucosamine:undecaprenylphosphate N-acetylglucosamine -1-phosphate transferase, EC 2.7.8.33
   UDP-N-acetyl-alpha-D-glucosamine(2-) + Undecaprenyl phosphate => UMP + Undecaprenyl diphospho N-acetyl-glucosamine  (cytosol)
   Genes: ERR2221386.contigs.RAST.CDS.896

5. Minor teichoic acid synthesis (n=30)
   H2O + 30 UDP-N-acetyl-D-galactosamine(2-) + 30 UDPglucose <=> minor teichoic acid (acetylgalactosamine glucose phosphate, n=30) + 30 UDP + 30 UMP  (cytosol)

6. phospho-N-acetylmuramoyl-pentapeptide-transferase (gamma-glutamate), EC 2.7.8.13
   UDP-N-acetylmuramoyl-L-alanyl-gamma-D-glutamyl-L-lysyl-D-alanyl-D-alanine + Undecaprenyl phosphate => Undecaprenyl-diphospho-N-acetylmuramoyl-L-alanyl-gamma-D-glutamyl-L-lysyl-D-alanyl-D-alanine + UMP  (cytosol)
   Genes: ERR2221386.contigs.RAST.CDS.1710

7. UDP-N-acetylglucosamine-N-acetylmuramyl-(pentapeptide)pyrophosphoryl-undecaprenol N-acetylglucosamine transferase, EC 2.4.1.227
   Undecaprenyl-diphospho-N-acetylmuramoyl-L-alanyl-gamma-D-glutamyl-L-lysyl-D-alanyl-D-alanine + UDP-N-acetyl-alpha-D-glucosamine(2-) => H+ + Undecaprenyl-diphospho-N-acetylmuramoyl-(N-acetylglucosamine)-L-alanyl-gamma-D-glutamyl-L-lysyl-D-alanyl-D-alanine + UDP  (cytosol)
   Genes: ERR2221386.contigs.RAST.CDS.1707

8. glutamine synthetase (uaaGgla), EC 6.3.1.2
   ATP + Ammonium + Undecaprenyl-diphospho-N-acetylmuramoyl-(N-acetylglucosamine)-L-alanyl-gamma-D-glutamyl-L-lysyl-D-alanyl-D-alanine => ADP + H+ + phosphate + Undecaprenyl-diphospho-N-acetylmuramoyl-(N-acetylglucosamine)-L-alanyl-D-isoglutaminyl-L-lysyl-D-alanyl-D-alanine  (cytosol)
   Genes: ERR2221386.contigs.RAST.CDS.1048

9. phospho-N-acetylmuramoyl-pentapeptide-transferase (meso-2,6-diaminopimelate), EC 2.7.8.13
   Undecaprenyl phosphate + UDP-N-acetylmuramoyl-L-alanyl-D-glutamyl-meso-2,6-diaminopimeloyl-D-alanyl-D-alanine => Undecaprenyl-diphospho-N-acetylmuramoyl-L-alanyl-D-glutamyl-meso-2,6-diaminopimeloyl-D-alanyl-D-alanine + UMP  (cytosol)
   Genes: ERR2221386.contigs.RAST.CDS.1710

10. UDP-N-acetylglucosamine-N-acetylmuramyl-(pentapeptide)pyrophosphoryl-undecaprenol N-acetylglucosamine transferase, EC 2.4.1.227
   UDP-N-acetyl-alpha-D-glucosamine(2-) + Undecaprenyl-diphospho-N-acetylmuramoyl-L-alanyl-D-glutamyl-meso-2,6-diaminopimeloyl-D-alanyl-D-alanine => H+ + Undecaprenyl-diphospho-N-acetylmuramoyl-(N-acetylglucosamine)-L-ala-D-glu-meso-2,6-diaminopimeloyl-D-ala-D-ala + UDP  (cytosol)
   Genes: ERR2221386.contigs.RAST.CDS.1707

11. glutamine synthetase (uaagmda), EC 6.3.1.2
   ATP + Ammonium + Undecaprenyl-diphospho-N-acetylmuramoyl-(N-acetylglucosamine)-L-ala-D-glu-meso-2,6-diaminopimeloyl-D-ala-D-ala => ADP + H+ + phosphate + Undecaprenyl-diphospho-N-acetylmuramoyl-(N-acetylglucosamine)-L-alanyl-D-glutaminyl-meso-2,6-diaminopimeloyl-D-alanyl-D-alanine  (cytosol)
   Genes: ERR2221386.contigs.RAST.CDS.1048

12. Peptidoglycan subunit synthesis
   Peptidoglycan polymer (n-1 subunits) + H+ + Undecaprenyl-diphospho-N-acetylmuramoyl-(N-acetylglucosamine)-L-ala-D-glu-meso-2,6-diaminopimeloyl-D-ala-D-ala => Peptidoglycan polymer (n subunits) + CO2 + Undecaprenyl diphosphate  (cytosol)
   Genes: ERR2221386.contigs.RAST.CDS.2971 or ERR2221386.contigs.RAST.CDS.1117 or ERR2221386.contigs.RAST.CDS.566

13. undecaprenyl-diphosphatase, EC 3.6.1.27
   H2O + Undecaprenyl diphosphate => H+ + phosphate + Undecaprenyl phosphate  (cytosol)
   Genes: ERR2221386.contigs.RAST.CDS.764

14. Teichoic acid glucose substituted export
   Peptidoglycan polymer (n-1 subunits) + Prenol-45n teichoic acid-glucose substituted <=> glycerol teichoic acid (n=45), linked, glucose substituted + Undecaprenyl phosphate  (cytosol)

15. Teichoic acid unsubstituted export
   Peptidoglycan polymer (n-1 subunits) + Prenol-45n teichoic acid <=> glycerol teichoic acid (n=45), linked, unsubstituted + Undecaprenyl phosphate  (cytosol)

16. Polyglycerol-phosphate alpha-glucosyltransferase
   Prenol-45n teichoic acid + 45 UDPglucose <=> 45 H+ + Prenol-45n teichoic acid-glucose substituted + 45 UDP  (cytosol)

17. glucosamine-1-phosphate N-acetyltransferase, EC 2.3.1.157
   Acetyl-CoA + D-Glucosamine 1-phosphate => N-Acetyl-D-glucosamine 1-phosphate + CoA + H+  (cytosol)
   Genes: ERR2221386.contigs.RAST.CDS.826 and ERR2221386.contigs.RAST.CDS.826

18. glutamine synthetase (uaaAgld), EC 6.3.1.2
   ATP + Ammonium + Undecaprenyl-diphospho-N-acetylmuramoyl-(N-acetylglucosamine)-L-alanyl-D-glutamyl-L-lysyl-D-alanyl-D-alanine => ADP + H+ + phosphate + Undecaprenyl-diphospho-N-acetylmuramoyl-(N-acetylglucosamine)-L-alanyl-D-glutaminyl-L-lysyl-D-alanyl-D-alanine  (cytosol)
   Genes: ERR2221386.contigs.RAST.CDS.1048

19. Hexadecanoyl(palmitoyl)-glycerol-3-phosphate O-acyltransferase
   Glycerol 3-phosphate + fa6coa,Iso-C16:0 CoA Isohexadecanoyl-CoA <=> 1-hexadecanoyl-sn-glycerol 3-phosphate + CoA  (cytosol)
   Genes: ERR2221386.contigs.RAST.CDS.2381 and ERR2221386.contigs.RAST.CDS.2993

20. isoheptadecanoyl-UDP-glucosyltransferase (monoglucosyl)
   1,2-Diisoheptadecanoyl-sn-glycerol + UDPglucose <=> H+ + Monoglucosyl-1,2 diisoheptadecanoylglycerol + UDP  (cytosol)
   Genes: ERR2221386.contigs.RAST.CDS.2564 or ERR2221386.contigs.RAST.CDS.435 or ERR2221386.contigs.RAST.CDS.2924

21. isoheptadecanoyl-UDP-glucosyltransferase (diglucosyl)
   Monoglucosyl-1,2 diisoheptadecanoylglycerol + UDPglucose <=> Diglucosyl-1,2 diisoheptadecanoylglycerol + H+ + UDP  (cytosol)
   Genes: ERR2221386.contigs.RAST.CDS.2564 or ERR2221386.contigs.RAST.CDS.435 or ERR2221386.contigs.RAST.CDS.2924

22. isopentadecanoyl-UDP-glucosyltransferase (monoglucosyl)
   1,2-Diisopentadecanoyl-sn-glycerol + UDPglucose <=> H+ + Monoglucosyl-1,2 diisopentadecanoylglycerol + UDP  (cytosol)
   Genes: ERR2221386.contigs.RAST.CDS.2564 or ERR2221386.contigs.RAST.CDS.435 or ERR2221386.contigs.RAST.CDS.2924

23. isopentadecanoyl-UDP-glucosyltransferase (diglucosyl)
   Monoglucosyl-1,2 diisopentadecanoylglycerol + UDPglucose <=> Diglucosyl-1,2 diisopentadecanoylglycerol + H+ + UDP  (cytosol)
   Genes: ERR2221386.contigs.RAST.CDS.2924 or ERR2221386.contigs.RAST.CDS.435 or ERR2221386.contigs.RAST.CDS.2564

24. isotetradecanoyl-UDP-glucosyltransferase (monoglucosyl)
   1,2-Diisotetradecanoyl-sn-glycerol + UDPglucose <=> H+ + Monoglucosyl-1,2 diisotetradecanoylglycerol + UDP  (cytosol)
   Genes: ERR2221386.contigs.RAST.CDS.2564 or ERR2221386.contigs.RAST.CDS.435 or ERR2221386.contigs.RAST.CDS.2924

25. isotetradecanoyl-UDP-glucosyltransferase (diglucosyl)
   Monoglucosyl-1,2 diisotetradecanoylglycerol + UDPglucose <=> Diglucosyl-1,2 diisotetradecanoylglycerol + H+ + UDP  (cytosol)
   Genes: ERR2221386.contigs.RAST.CDS.2564 or ERR2221386.contigs.RAST.CDS.2924 or ERR2221386.contigs.RAST.CDS.435

26. isohexadecanoyl-UDP-glucosyltransferase (monoglucosyl)
   1,2-Diisohexadecanoyl-sn-glycerol + UDPglucose <=> H+ + Monoglucosyl-1,2 diisohexadecanoylglycerol + UDP  (cytosol)
   Genes: ERR2221386.contigs.RAST.CDS.435 or ERR2221386.contigs.RAST.CDS.2924 or ERR2221386.contigs.RAST.CDS.2564

27. isohexadecanoyl-UDP-glucosyltransferase (diglucosyl)
   Monoglucosyl-1,2 diisohexadecanoylglycerol + UDPglucose <=> Diglucosyl-1,2 diisohexadecanoylglycerol + H+ + UDP  (cytosol)
   Genes: ERR2221386.contigs.RAST.CDS.435 or ERR2221386.contigs.RAST.CDS.2924 or ERR2221386.contigs.RAST.CDS.2564

28. Myristoyl-UDP-glucosyltransferase monoglucosyl
   1,2-Diacyl-sn-glycerol (ditetradecanoyl, n-C14:0) + UDPglucose <=> H+ + Monoglucosyl-1,2 dimyristoylglycerol + UDP  (cytosol)
   Genes: ERR2221386.contigs.RAST.CDS.435 or ERR2221386.contigs.RAST.CDS.2924 or ERR2221386.contigs.RAST.CDS.2564

29. Myristoyl-UDP-glucosyltransferase diglucosyl
   Monoglucosyl-1,2 dimyristoylglycerol + UDPglucose <=> Diglucosyl-1,2 dimyristoylglycerol + H+ + UDP  (cytosol)
   Genes: ERR2221386.contigs.RAST.CDS.435 or ERR2221386.contigs.RAST.CDS.2924 or ERR2221386.contigs.RAST.CDS.2564

30. phosphoglucosamine mutase, EC 5.4.2.10
   D-Glucosamine 1-phosphate <=> D-Glucosamine 6-phosphate  (cytosol)
   Genes: ERR2221386.contigs.RAST.CDS.2091

31. Palmitoyl-UDP-glucosyltransferase monoglucosyl
   1,2-Diacyl-sn-glycerol (dihexadecanoyl, n-C16:0) + UDPglucose <=> H+ + Monoglucosyl-1,2 dipalmitoylglycerol + UDP  (cytosol)
   Genes: ERR2221386.contigs.RAST.CDS.435 or ERR2221386.contigs.RAST.CDS.2924 or ERR2221386.contigs.RAST.CDS.2564

32. Palmitoyl-UDP-glucosyltransferase diglucosyl
   Monoglucosyl-1,2 dipalmitoylglycerol + UDPglucose <=> Diglucosyl-1,2 dipalmitoylglycerol + H+ + UDP  (cytosol)
   Genes: ERR2221386.contigs.RAST.CDS.435 or ERR2221386.contigs.RAST.CDS.2924 or ERR2221386.contigs.RAST.CDS.2564

33. Stearoyl-glycerol-3-phosphate O-acyltransferase
   Glycerol 3-phosphate + Stearoyl-CoA (n-C18:0CoA) => 1-octadecanoyl-sn-glycerol 3-phosphate + CoA  (cytosol)
   Genes: ERR2221386.contigs.RAST.CDS.2993 and ERR2221386.contigs.RAST.CDS.2381

34. Stearoyl-UDP-glucosyltransferase monoglucosyl
   1,2-Diacyl-sn-glycerol (dioctadecanoyl, n-C18:0) + UDPglucose => H+ + Monoglucosyl-1,2 distearoylglycerol + UDP  (cytosol)
   Genes: ERR2221386.contigs.RAST.CDS.2924 or ERR2221386.contigs.RAST.CDS.435 or ERR2221386.contigs.RAST.CDS.2564

35. Stearoyl-UDP-glucosyltransferase diglucosyl
   Monoglucosyl-1,2 distearoylglycerol + UDPglucose => Diglucosyl-1,2 distearoylglycerol + H+ + UDP  (cytosol)
   Genes: ERR2221386.contigs.RAST.CDS.2924 or ERR2221386.contigs.RAST.CDS.435 or ERR2221386.contigs.RAST.CDS.2564

36. Tetradecanoyl-CoA(myristoyl)-glycerol-3-phosphate O-acyltransferase
   Glycerol 3-phosphate + Tetradecanoyl-CoA (n-C14:0CoA) <=> 1-tetradecanoyl-sn-glycerol 3-phosphate + CoA  (cytosol)
   Genes: ERR2221386.contigs.RAST.CDS.2993 and ERR2221386.contigs.RAST.CDS.2381

37. myristoyl-lipoteichoic acid synthesis (n=24), linked, N-acetylglucosamine substituted, EC 2.7.8.-
   Myristoyllipoteichoic acid (n=24), linked, unsubstituted + 24 UDP-N-acetyl-alpha-D-glucosamine(2-) <=> 24 H+ + Myristoyllipoteichoic acid (n=24), linked, N-acetyl-D-glucosamine + 24 UDP  (cytosol)
   Genes: ERR2221386.contigs.RAST.CDS.896

38. palmitoyl-lipoteichoic acid synthesis (n=24), linked, N-acetylglucosamine substituted, EC 2.7.8.-
   Palmitoyllipoteichoic acid (n=24), linked, unsubstituted + 24 UDP-N-acetyl-alpha-D-glucosamine(2-) <=> 24 H+ + Palmitoyllipoteichoic acid (n=24), linked, N-acetyl-D-glucosamine + 24 UDP  (cytosol)
   Genes: ERR2221386.contigs.RAST.CDS.896

39. stearoyl-lipoteichoic acid synthesis (n=24), linked, N-acetylglucosamine substituted, EC 2.7.8.-
   Stearoyllipoteichoic acid (n=24), linked, unsubstituted + 24 UDP-N-acetyl-alpha-D-glucosamine(2-) <=> 24 H+ + Stearoyllipoteichoic acid (n=24), linked, N-acetyl-D-glucosamine + 24 UDP  (cytosol)
   Genes: ERR2221386.contigs.RAST.CDS.896

40. anteisopentadecanoyl-lipoteichoic acid synthesis (n=24), linked, N-acetylglucosamine substituted, EC 2.7.8.-
   Anteisopentadecanoyllipoteichoic acid (n=24), linked, unsubstituted + 24 UDP-N-acetyl-alpha-D-glucosamine(2-) <=> Anteisopentadecanoyllipoteichoic acid (n=24), linked, N-acetyl-D-glucosamine + 24 H+ + 24 UDP  (cytosol)
   Genes: ERR2221386.contigs.RAST.CDS.896

41. anteisoheptadecanoyl-lipoteichoic acid synthesis (n=24), linked, N-acetylglucosamine substituted, EC 2.7.8.-
   Anteisoheptadecanoyllipoteichoic acid (n=24), linked, unsubstituted + 24 UDP-N-acetyl-alpha-D-glucosamine(2-) <=> Anteisoheptadecanoyllipoteichoic acid (n=24), linked, N-acetyl-D-glucosamine + 24 H+ + 24 UDP  (cytosol)
   Genes: ERR2221386.contigs.RAST.CDS.896

42. isotetradecanoyl-lipoteichoic acid synthesis (n=24), linked, N-acetylglucosamine substituted, EC 2.7.8.-
   Isotetradecanoyllipoteichoic acid (n=24), linked, unsubstituted + 24 UDP-N-acetyl-alpha-D-glucosamine(2-) <=> 24 H+ + Isotetradecanoyllipoteichoic acid (n=24), linked, N-acetyl-D-glucosamine + 24 UDP  (cytosol)
   Genes: ERR2221386.contigs.RAST.CDS.896

43. isopentadecanoyl-lipoteichoic acid synthesis (n=24), linked, N-acetylglucosamine substituted, EC 2.7.8.-
   Isopentadecanoyllipoteichoic acid (n=24), linked, unsubstituted + 24 UDP-N-acetyl-alpha-D-glucosamine(2-) <=> 24 H+ + Isopentadecanoyllipoteichoic acid (n=24), linked, N-acetyl-D-glucosamine + 24 UDP  (cytosol)
   Genes: ERR2221386.contigs.RAST.CDS.896

44. isohexadecanoyl-lipoteichoic acid synthesis (n=24), linked, N-acetylglucosamine substituted, EC 2.7.8.-
   Isohexadecanoyllipoteichoic acid (n=24), linked, unsubstituted + 24 UDP-N-acetyl-alpha-D-glucosamine(2-) <=> 24 H+ + Isohexadecanoyllipoteichoic acid (n=24), linked, N-acetyl-D-glucosamine + 24 UDP  (cytosol)
   Genes: ERR2221386.contigs.RAST.CDS.896

45. isoheptadecanoyl-lipoteichoic acid synthesis (n=24), linked, N-acetylglucosamine substituted, EC 2.7.8.-
   Isoheptadecanoyllipoteichoic acid (n=24), linked, unsubstituted + 24 UDP-N-acetyl-alpha-D-glucosamine(2-) <=> 24 H+ + Isoheptadecanoyllipoteichoic acid (n=24), linked, N-acetyl-D-glucosamine + 24 UDP  (cytosol)
   Genes: ERR2221386.contigs.RAST.CDS.896

46. UDP-N-acetylenolpyruvoylglucosamine reductase, EC 1.1.1.158
   H+ + NADPH + UDP-N-acetyl-3-O-(1-carboxyvinyl)-D-glucosamine => NADP+ + UDP-N-acetylmuramate  (cytosol)
   Genes: ERR2221386.contigs.RAST.CDS.1706

47. UDP-N-acetylmuramoyl-L-alanine synthetase, EC 6.3.2.8
   L-alanine + ATP + UDP-N-acetylmuramate => ADP + H+ + phosphate + UDP-N-acetylmuramoyl-L-alanine  (cytosol)
   Genes: ERR2221386.contigs.RAST.CDS.750

48. UDP-N-acetylmuramoyl-L-alanyl-D-glutamate synthetase, EC 6.3.2.9
   ATP + D-Glutamate + UDP-N-acetylmuramoyl-L-alanine => ADP + H+ + phosphate + UDP-N-acetylmuramoyl-L-alanyl-D-glutamate  (cytosol)
   Genes: ERR2221386.contigs.RAST.CDS.1709

49. UDP-N-acetylmuramoyl-L-alanyl-D-glutamyl-meso-2,6-diaminopimelate synthetase, EC 6.3.2.13
   meso-2,6-Diaminoheptanedioate + ATP + UDP-N-acetylmuramoyl-L-alanyl-D-glutamate => ADP + H+ + phosphate + UDP-N-acetylmuramoyl-L-alanyl-D-gamma-glutamyl-meso-2,6-diaminopimelate  (cytosol)
   Genes: ERR2221386.contigs.RAST.CDS.388 or ERR2221386.contigs.RAST.CDS.1711

50. UDP-N-acetylmuramoyl-L-alanyl-D-glutamyl-meso-2,6-diaminopimeloyl-D-alanyl-D-alanine synthetase, EC 6.3.2.15
   D-Alanyl-D-alanine + ATP + UDP-N-acetylmuramoyl-L-alanyl-D-gamma-glutamyl-meso-2,6-diaminopimelate => ADP + H+ + phosphate + UDP-N-acetylmuramoyl-L-alanyl-D-glutamyl-meso-2,6-diaminopimeloyl-D-alanyl-D-alanine  (cytosol)
   Genes: ERR2221386.contigs.RAST.CDS.1670 or ERR2221386.contigs.RAST.CDS.2215 or ERR2221386.contigs.RAST.CDS.1671 or ERR2221386.contigs.RAST.CDS.1673

51. Undecaprenyl diphosphate synthase, EC 2.5.1.31
   Farnesyl diphosphate + 8 Isopentenyl diphosphate => 8 Diphosphate + Undecaprenyl diphosphate  (cytosol)
   Genes: ERR2221386.contigs.RAST.CDS.1753

Genes: ERR2221386.contigs.RAST.CDS.896, ERR2221386.contigs.RAST.CDS.826, ERR2221386.contigs.RAST.CDS.1048, ERR2221386.contigs.RAST.CDS.2381, ERR2221386.contigs.RAST.CDS.2993, ERR2221386.contigs.RAST.CDS.2564, ERR2221386.contigs.RAST.CDS.435, ERR2221386.contigs.RAST.CDS.2924, ERR2221386.contigs.RAST.CDS.1710, ERR2221386.contigs.RAST.CDS.2971, ERR2221386.contigs.RAST.CDS.1117, ERR2221386.contigs.RAST.CDS.566, ERR2221386.contigs.RAST.CDS.2091, ERR2221386.contigs.RAST.CDS.388, ERR2221386.contigs.RAST.CDS.1711, ERR2221386.contigs.RAST.CDS.1707, ERR2221386.contigs.RAST.CDS.1709, ERR2221386.contigs.RAST.CDS.750, ERR2221386.contigs.RAST.CDS.1706, ERR2221386.contigs.RAST.CDS.764, ERR2221386.contigs.RAST.CDS.1753, ERR2221386.contigs.RAST.CDS.1670, ERR2221386.contigs.RAST.CDS.2215, ERR2221386.contigs.RAST.CDS.1671, ERR2221386.contigs.RAST.CDS.1673